# Cell cycle organisation > DNA replication > preinitiation > helicase loading factor (CDC6)

Organism: Tripterygium wilfordii
Source: MapMan bin assignment (PLAZA 5.0)

Genes assigned to this bin (2):
- TWI14G1047
- TWI79G1454

Identifier: 13.2.1.4
Parent bin: Cell cycle organisation > DNA replication > preinitiation
